Organism: Rattus norvegicus (translated from human by orthology)

Regulation collected from pathway and interaction resources:
1. Binding partners, no direction known: A6I5C4 [DOMINO, SPIKE; PMID 17474147]; Crk [DOMINO, SPIKE; PMID 17474147]; Fyn [DOMINO, SPIKE; PMID 17474147]; Plcg1 [DOMINO, InnateDB, SPIKE; PMID 17474147]; Plekha5 [SPIKE; PMID 20936779]; Src [DOMINO, SPIKE; PMID 17474147]

Target: Extl3
Identifier: F7F308